L-arginine biosynthesis in Segatella buccae ATCC 33574

Class: Amino-acid biosynthesis. Proteins placed by automatic annotation (unreviewed entries).

Sub-pathway: N(2)-acetyl-L-ornithine from L-glutamate
Step 2 of 4: acetylglutamate kinase (EC 2.7.2.8). Genes: argB (HMPREF6485_0519, E6K4E6)
  N-acetyl-L-glutamate + ATP = N-acetyl-L-glutamyl 5-phosphate + ADP [RHEA:14629]
Step 3 of 4: N-acetyl-gamma-glutamyl-phosphate reductase (EC 1.2.1.38). Genes: argC (HMPREF6485_1157, E6K6B4)
  N-acetyl-L-glutamate 5-semialdehyde + phosphate + NADP(+) = N-acetyl-L-glutamyl 5-phosphate + NADPH + H(+) [RHEA:21588]

Sub-pathway: carbamoyl phosphate from bicarbonate
Step 1 of 1: carbamoyl-phosphate synthase (glutamine-hydrolyzing) (EC 6.3.5.5). Genes: carA (HMPREF6485_1792, E6K7E6)
  hydrogencarbonate + L-glutamine + 2 ATP + H2O = carbamoyl phosphate + L-glutamate + 2 ADP + phosphate + 2 H(+) [RHEA:18633]
  L-glutamine + H2O = L-glutamate + NH4(+) [RHEA:15889]

Sub-pathway: L-arginine from L-ornithine and carbamoyl phosphate
Step 3 of 3: argininosuccinate lyase (EC 4.3.2.1). Genes: argH (HMPREF6485_0876, E6K5N4)
  2-(N(omega)-L-arginino)succinate = fumarate + L-arginine [RHEA:24020]

Not placed at a step:
Member: N-succinylornithine carbamoyltransferase (EC 2.1.3.11). Genes: argF' (HMPREF6485_1149, E6K6C0)
  N(2)-succinyl-L-ornithine + carbamoyl phosphate = N(2)-succinyl-L-citrulline + phosphate + H(+) [RHEA:25884]
Other members. Genes: argG (HMPREF6485_1159, E6K6B6), argR (HMPREF6485_1161, E6K6B8)
